Glycerophospholipid metabolism - Formosa sp. Hel1_33_131
KEGG pathway for00564
Organism: Formosa sp. Hel1_33_131 (Prokaryotes > Bacteria > Bacteroidota > Formosa)
Projected from a reference pathway through KEGG orthologs, so not all of it need apply to this organism.
Class: Metabolism > Lipid metabolism

Phosphatidylethanolamine (PE) biosynthesis, PA => PS => PE (module M00093, complete in this genome):
1. Phosphatidate => CDP-diacylglycerol. CTP + Phosphatidate <=> Diphosphate + CDP-diacylglycerol (R01799, EC 2.7.7.41). Catalysed by phosphatidate cytidylyltransferase: FORMB_05700.
2. CDP-diacylglycerol => Phosphatidylserine. CDP-diacylglycerol + L-Serine <=> CMP + Phosphatidylserine (R01800, EC 2.7.8.8). Catalysed by CDP-diacylglycerol---serine O-phosphatidyltransferase: FORMB_02090.
3. Phosphatidylserine => Phosphatidylethanolamine. Phosphatidylserine <=> Phosphatidylethanolamine + CO2 (R02055, EC 4.1.1.65). Catalysed by phosphatidylserine decarboxylase: FORMB_05710.

Further reactions:
  sn-Glycero-3-phosphocholine => sn-Glycerol 3-phosphate + Choline. sn-Glycero-3-phosphocholine + H2O <=> Choline + sn-Glycerol 3-phosphate (R01030, EC 3.1.4.46). Catalysed by glycerophosphoryl diester phosphodiesterase: FORMB_03020.
  sn-Glycerol 3-phosphate <=> Glycerone phosphate. sn-Glycerol 3-phosphate + NAD+ <=> Glycerone phosphate + NADH + H+ (R00842, EC 1.1.1.94). Catalysed by glycerol-3-phosphate dehydrogenase (NAD(P)+): FORMB_12330.
  1-Acyl-sn-glycerol 3-phosphate => Phosphatidate. Phosphatidate + CoA <=> 1-Acyl-sn-glycerol 3-phosphate + Acyl-CoA (R02241, EC 2.3.1.51). Catalysed by 1-acyl-sn-glycerol-3-phosphate acyltransferase: FORMB_13460.
  sn-Glycerol 3-phosphate <=> Glycerone phosphate. sn-Glycerol 3-phosphate + NADP+ <=> Glycerone phosphate + NADPH + H+ (R00844, EC 1.1.1.94). Catalysed by glycerol-3-phosphate dehydrogenase (NAD(P)+): FORMB_12330.
  sn-Glycero-3-phosphoethanolamine => Ethanolamine + sn-Glycerol 3-phosphate. sn-Glycero-3-phosphoethanolamine + H2O <=> Ethanolamine + sn-Glycerol 3-phosphate (R01470, EC 3.1.4.46). Catalysed by glycerophosphoryl diester phosphodiesterase: FORMB_03020.

Modules complete in this genome:
  Phosphatidylethanolamine (PE) biosynthesis, PA => PS => PE (M00093)
